Fatty acid biosynthesis in Brachionus calyciflorus

Class: Lipid metabolism. Proteins placed by automatic annotation (unreviewed entries).

Member: 3-hydroxyacyl-[acyl-carrier-protein] dehydratase (EC 4.2.1.59); 3-oxoacyl-[acyl-carrier-protein] reductase (EC 1.1.1.100); beta-ketoacyl-[acyl-carrier-protein] synthase I (EC 2.3.1.41); enoyl-[acyl-carrier-protein] reductase (NADPH, Re-specific) (EC 1.3.1.39); enoyl-[acyl-carrier-protein] reductase (EC 1.3.1.104); oleoyl-[acyl-carrier-protein] hydrolase (EC 3.1.2.14); [acyl-carrier-protein] S-acetyltransferase (EC 2.3.1.38). Genes: OXX778_LOCUS435 (A0A813LWH8)
  a (3R)-hydroxyacyl-[ACP] = a (2E)-enoyl-[ACP] + H2O [RHEA:13097]
  (3R)-hydroxydecanoyl-[ACP] = (2E)-decenoyl-[ACP] + H2O [RHEA:41860]
  a (3R)-hydroxyacyl-[ACP] + NADP(+) = a 3-oxoacyl-[ACP] + NADPH + H(+) [RHEA:17397]
  a fatty acyl-[ACP] + malonyl-[ACP] + H(+) = a 3-oxoacyl-[ACP] + holo-[ACP] + CO2 [RHEA:22836]
  tetradecanoyl-[ACP] + malonyl-[ACP] + H(+) = 3-oxohexadecanoyl-[ACP] + holo-[ACP] + CO2 [RHEA:41900]
  hexanoyl-[ACP] + malonyl-[ACP] + H(+) = 3-oxooctanoyl-[ACP] + holo-[ACP] + CO2 [RHEA:41836]
  decanoyl-[ACP] + malonyl-[ACP] + H(+) = 3-oxododecanoyl-[ACP] + holo-[ACP] + CO2 [RHEA:41868]
  dodecanoyl-[ACP] + malonyl-[ACP] + H(+) = 3-oxotetradecanoyl-[ACP] + holo-[ACP] + CO2 [RHEA:41884]
  octanoyl-[ACP] + malonyl-[ACP] + H(+) = 3-oxodecanoyl-[ACP] + holo-[ACP] + CO2 [RHEA:41852]
  butanoyl-[ACP] + malonyl-[ACP] + H(+) = 3-oxohexanoyl-[ACP] + holo-[ACP] + CO2 [RHEA:41820]
  a 2,3-saturated acyl-[ACP] + NADP(+) = a (2E)-enoyl-[ACP] + NADPH + H(+) [RHEA:22564]
  (3R)-hydroxyhexadecanoyl-[ACP] = (2E)-hexadecenoyl-[ACP] + H2O [RHEA:41908]
  (3R)-hydroxyhexanoyl-[ACP] = (2E)-hexenoyl-[ACP] + H2O [RHEA:41828]
  3-oxodecanoyl-[ACP] + NADPH + H(+) = (3R)-hydroxydecanoyl-[ACP] + NADP(+) [RHEA:41856]
  (2E)-butenoyl-[ACP] + NADPH + H(+) = butanoyl-[ACP] + NADP(+) [RHEA:41812]
  (3R)-hydroxytetradecanoyl-[ACP] = (2E)-tetradecenoyl-[ACP] + H2O [RHEA:41892]
  3-oxooctanoyl-[ACP] + NADPH + H(+) = (3R)-hydroxyoctanoyl-[ACP] + NADP(+) [RHEA:41840]
  (3R)-hydroxydodecanoyl-[ACP] = (2E)-dodecenoyl-[ACP] + H2O [RHEA:41876]
  (3R)-hydroxyoctanoyl-[ACP] = (2E)-octenoyl-[ACP] + H2O [RHEA:41844]
  3-oxohexanoyl-[ACP] + NADPH + H(+) = (3R)-hydroxyhexanoyl-[ACP] + NADP(+) [RHEA:41824]
  hexadecanoyl-[ACP] + malonyl-[ACP] + H(+) = 3-oxooctadecanoyl-[ACP] + holo-[ACP] + CO2 [RHEA:41916]
  3-oxohexadecanoyl-[ACP] + NADPH + H(+) = (3R)-hydroxyhexadecanoyl-[ACP] + NADP(+) [RHEA:41904]
  (3R)-hydroxybutanoyl-[ACP] = (2E)-butenoyl-[ACP] + H2O [RHEA:41808]
  3-oxobutanoyl-[ACP] + NADPH + H(+) = (3R)-hydroxybutanoyl-[ACP] + NADP(+) [RHEA:41804]
  3-oxooctadecanoyl-[ACP] + NADPH + H(+) = (3R)-hydroxyoctadecanoyl-[ACP] + NADP(+) [RHEA:41920]
  tetradecanoyl-[ACP] + H2O = tetradecanoate + holo-[ACP] + H(+) [RHEA:30123]
  hexadecanoyl-[ACP] + H2O = hexadecanoate + holo-[ACP] + H(+) [RHEA:41932]
  (2E)-octenoyl-[ACP] + NADPH + H(+) = octanoyl-[ACP] + NADP(+) [RHEA:41848]
  (3R)-hydroxyoctadecanoyl-[ACP] = (2E)-octadecenoyl-[ACP] + H2O [RHEA:41924]
  holo-[ACP] + acetyl-CoA = acetyl-[ACP] + CoA [RHEA:41788]
  acetyl-[ACP] + malonyl-[ACP] + H(+) = 3-oxobutanoyl-[ACP] + holo-[ACP] + CO2 [RHEA:41800]
  3-oxotetradecanoyl-[ACP] + NADPH + H(+) = (3R)-hydroxytetradecanoyl-[ACP] + NADP(+) [RHEA:41888]
  (2E)-tetradecenoyl-[ACP] + NADPH + H(+) = tetradecanoyl-[ACP] + NADP(+) [RHEA:41896]
  (2E)-decenoyl-[ACP] + NADPH + H(+) = decanoyl-[ACP] + NADP(+) [RHEA:41864]
  (2E)-dodecenoyl-[ACP] + NADPH + H(+) = dodecanoyl-[ACP] + NADP(+) [RHEA:41880]
  (2E)-hexenoyl-[ACP] + NADPH + H(+) = hexanoyl-[ACP] + NADP(+) [RHEA:41832]
  (2E)-hexadecenoyl-[ACP] + NADPH + H(+) = hexadecanoyl-[ACP] + NADP(+) [RHEA:41912]
  3-oxododecanoyl-[ACP] + NADPH + H(+) = (3R)-hydroxydodecanoyl-[ACP] + NADP(+) [RHEA:41872]
  (2E)-octadecenoyl-[ACP] + NADPH + H(+) = octadecanoyl-[ACP] + NADP(+) [RHEA:41928]
Member: very-long-chain (3R)-3-hydroxyacyl-CoA dehydratase (EC 4.2.1.134). Genes: OXX778_LOCUS4352 (A0A813PRL9), OXX778_LOCUS4353 (A0A813PSC9)
  a very-long-chain (3R)-3-hydroxyacyl-CoA = a very-long-chain (2E)-enoyl-CoA + H2O [RHEA:45812]
Other members. Genes: OXX778_LOCUS7394 (A0A813TZL5)
